16bestgem Saccharina japonica, a genome-scale metabolic model of Saccharina japonica: subsystems with one or two reactions (part 4 of 8)

4-aminobutanoate degradation V
1. 4-Aminobutanoate:2-oxoglutarate aminotransferase
   4-aminobutanoate + 2-oxoglutarate <-> L-glutamate + succinate semialdehyde  (cytosol)
   Genes: SJ07892
2. L-Glutamate:NAD+ oxidoreductase (deaminating)
   H2O + L-glutamate + NAD+ <-> 2-oxoglutarate + ammonium + NADH + H+  (cytosol)
   Genes: (SJ00250) or (SJ10621 and SJ20174)

L-ascorbate biosynthesis VII (plants, D-galacturonate pathway)
1. GLDHase
   L-galactono-1,4-lactone + 2 an oxidized c-type cytochrome -> L-ascorbate + 2 a reduced c-type cytochrome + 3 H+  (cytosol)
   Genes: (SJ03315 and SJ03311) or (SJ03315 and SJ14476 and SJ03311 and SJ14473 and SJ14480 and SJ14472) or (SJ14473 and SJ14476 and SJ14480 and SJ14472) or (SJ03315 and SJ14479 and SJ14476 and SJ03311 and SJ14473 and SJ14480 and SJ14472) or (SJ14479) or (SJ16336)

lacto-series glycosphingolipids biosynthesis
1. GDP fucose-lactose fucosyltransferase
   a lactotetraosylceramide + GDP-β-L-fucose -> a III2-α-fucosyllactotetraosylceramide + GDP + H+  (cytosol)
   Genes: SJ07152
2. 1-4 galactosyltransferase
   UDP-α-D-galactose + a β-D-glucosyl-N-acylsphingosine -> a lactosylceramide + H+ + UDP  (cytosol)
   Genes: SJ14181

pectin degradation II
1. Poly(1,4-alpha-D-galacturonate) galacturonohydrolase
   a homogalacturonan + H2O -> a homogalacturonan + D-galactopyranuronate  (cytosol)
   Genes: SJ00680

tetrahydrofolate salvage from 5,10-methenyltetrahydrofolate
1. methenyltetrahydrofolate cyclohydrolase
   a 5,10-methenyltetrahydrofolate + H2O <-> an N10-formyltetrahydrofolate + H+  (cytosol)
   Genes: (SJ07523) or (SJ10704) or (SJ11954) or (SJ12991) or (SJ11954 and SJ10799) or (SJ10799) or (SJ17385)
2. 10-Formyltetrahydrofolate:5'-phosphoribosylglycinamide
   an N10-formyltetrahydrofolate + N1-(5-phospho-β-D-ribosyl)glycinamide <-> a tetrahydrofolate + N2-formyl-N1-(5-phospho-β-D-ribosyl)glycinamide + H+  (cytosol)
   Genes: SJ06408

GDP-D-rhamnose biosynthesis
1. GDPmannose 4,6-hydro-lyase
   GDP-α-D-mannose -> GDP-4-dehydro-α-D-rhamnose + H2O  (cytosol)
   Genes: (SJ21655) or (SJ04008) or (SJ04008 and SJ21655)
2. GDP-6-deoxy-D-mannose:NAD+ 4-oxidoreductase
   GDP-4-dehydro-α-D-rhamnose + NAD(P)H + H+ -> GDP-α-D-rhamnose + NAD(P)+  (cytosol)
   Genes: SJ05880

GDP-6-deoxy-D-talose biosynthesis
1. GDPmannose 4,6-hydro-lyase
   GDP-α-D-mannose -> GDP-4-dehydro-α-D-rhamnose + H2O  (cytosol)
   Genes: (SJ21655) or (SJ04008) or (SJ04008 and SJ21655)
2. GDP-6-deoxy-D-talose:NAD+ 4-oxidoreductase
   GDP-4-dehydro-α-D-rhamnose + NAD(P)H + H+ -> GDP-6-deoxy-α-D-talose + NAD(P)+  (cytosol)
   Genes: SJ05880

alginate biosynthesis II (bacterial)
1. GDP-D-mannose:NAD+ 6-oxidoreductase
   GDP-α-D-mannose + 2 NAD+ + H2O -> 3 H+ + GDP-α-D-mannuronate + 2 NADH  (cytosol)
   Genes: SJ11024
2. RXN-9839
   mannuronan -> alginate  (cytosol)
   Genes: (SJ15734) or (SJ19056) or (SJ05198) or (SJ02850) or (SJ05197) or (SJ22247) or (SJ05196) or (SJ18882) or (SJ07100)

alginate biosynthesis I (algal)
1. GDP-D-mannose:NAD+ 6-oxidoreductase
   GDP-α-D-mannose + 2 NAD+ + H2O -> 3 H+ + GDP-α-D-mannuronate + 2 NADH  (cytosol)
   Genes: SJ11024
2. RXN-9839
   mannuronan -> alginate  (cytosol)
   Genes: (SJ15734) or (SJ19056) or (SJ05198) or (SJ02850) or (SJ05197) or (SJ22247) or (SJ05196) or (SJ18882) or (SJ07100)

GDP-L-colitose biosynthesis
1. GDPmannose 4,6-hydro-lyase
   GDP-α-D-mannose -> GDP-4-dehydro-α-D-rhamnose + H2O  (cytosol)
   Genes: (SJ21655) or (SJ04008) or (SJ04008 and SJ21655)

GDP-D-perosamine biosynthesis
1. GDPmannose 4,6-hydro-lyase
   GDP-α-D-mannose -> GDP-4-dehydro-α-D-rhamnose + H2O  (cytosol)
   Genes: (SJ21655) or (SJ04008) or (SJ04008 and SJ21655)

GDP-mycosamine biosynthesis
1. GDPmannose 4,6-hydro-lyase
   GDP-α-D-mannose -> GDP-4-dehydro-α-D-rhamnose + H2O  (cytosol)
   Genes: (SJ21655) or (SJ04008) or (SJ04008 and SJ21655)

GDP-L-fucose biosynthesis I (from GDP-D-mannose)
1. GDPmannose 4,6-hydro-lyase
   GDP-α-D-mannose -> GDP-4-dehydro-α-D-rhamnose + H2O  (cytosol)
   Genes: (SJ21655) or (SJ04008) or (SJ04008 and SJ21655)

GDP-N-formyl-alpha-D-perosamine biosynthesis
1. GDPmannose 4,6-hydro-lyase
   GDP-α-D-mannose -> GDP-4-dehydro-α-D-rhamnose + H2O  (cytosol)
   Genes: (SJ21655) or (SJ04008) or (SJ04008 and SJ21655)

PWY-8225
1. GDPmannose 4,6-hydro-lyase
   GDP-α-D-mannose -> GDP-4-dehydro-α-D-rhamnose + H2O  (cytosol)
   Genes: (SJ21655) or (SJ04008) or (SJ04008 and SJ21655)

UDP-alpha-D-glucose biosynthesis I
1. UTP:alpha-D-glucose-1-phosphate uridylyltransferase
   UTP + α-D-glucopyranose 1-phosphate + H+ <-> UDP-α-D-glucose + diphosphate  (cytosol)
   Genes: (SJ08662) or (SJ18341) or (SJ06954) or (SJ10502) or (SJ16454) or (SJ08662 and SJ06954) or (SJ17055 and SJ13894 and SJ12518 and SJ15453 and SJ22310 and SJ16253 and SJ21927 and SJ19987 and SJ21373 and SJ12185 and SJ03167 and SJ11770 and SJ18196 and SJ12534 and SJ18526 and SJ01384 and SJ11748) or (SJ13252) or (SJ05850)
2. alpha-D-Glucose 1-phosphate 1,6-phosphomutase
   α-D-glucopyranose 1-phosphate <-> D-glucopyranose 6-phosphate  (cytosol)
   Genes: (SJ05004) or (SJ18341) or (SJ12467) or (SJ12510) or (SJ02279)

trehalose degradation IV
1. hexokinase
   D-glucopyranose + ATP -> ADP + H+ + D-glucopyranose 6-phosphate  (cytosol)
   Genes: (SJ13355) or (SJ04919) or (SJ07672) or (SJ19906) or (SJ12224)

trehalose degradation I (low osmolarity)
1. hexokinase
   D-glucopyranose + ATP -> ADP + H+ + D-glucopyranose 6-phosphate  (cytosol)
   Genes: (SJ13355) or (SJ04919) or (SJ07672) or (SJ19906) or (SJ12224)

trehalose degradation II (cytosolic)
1. hexokinase
   D-glucopyranose + ATP -> ADP + H+ + D-glucopyranose 6-phosphate  (cytosol)
   Genes: (SJ13355) or (SJ04919) or (SJ07672) or (SJ19906) or (SJ12224)
2. alpha,alpha-trehalase
   α,α-trehalose + H2O -> β-D-glucopyranose + α-D-glucopyranose  (cytosol)
   Genes: (SJ17533) or (SJ04583) or (SJ08366 and SJ07057) or (SJ21183) or (SJ07057) or (SJ21325) or (SJ08366) or (SJ21324)

GDP-glucose biosynthesis
1. hexokinase
   D-glucopyranose + ATP -> ADP + H+ + D-glucopyranose 6-phosphate  (cytosol)
   Genes: (SJ13355) or (SJ04919) or (SJ07672) or (SJ19906) or (SJ12224)
2. alpha-D-Glucose 1-phosphate 1,6-phosphomutase
   α-D-glucopyranose 1-phosphate <-> D-glucopyranose 6-phosphate  (cytosol)
   Genes: (SJ05004) or (SJ18341) or (SJ12467) or (SJ12510) or (SJ02279)

trehalose degradation V
1. hexokinase
   D-glucopyranose + ATP -> ADP + H+ + D-glucopyranose 6-phosphate  (cytosol)
   Genes: (SJ13355) or (SJ04919) or (SJ07672) or (SJ19906) or (SJ12224)
2. alpha-D-Glucose 1-phosphate 1,6-phosphomutase
   α-D-glucopyranose 1-phosphate <-> D-glucopyranose 6-phosphate  (cytosol)
   Genes: (SJ05004) or (SJ18341) or (SJ12467) or (SJ12510) or (SJ02279)

L-idonate degradation
1. D-Gluconate:NAD+ 5-oxidoreductase
   D-gluconate + NAD(P)+ <-> 5-dehydro-D-gluconate + NAD(P)H + H+  (cytosol)
   Genes: SJ04229
2. ATP:D-Gluconate 6-phosphotransferase
   ATP + D-gluconate -> H+ + D-gluconate 6-phosphate + ADP  (cytosol)
   Genes: SJ14827

sorbitol biosynthesis II
1. D-Glucono-1,5-lactone lactonohydrolase
   D-glucono-1,5-lactone + H2O -> H+ + D-gluconate  (cytosol)
   Genes: (SJ12568) or (SJ19511) or (SJ02955) or (SJ20587) or (SJ05432 and SJ05433)
2. ATP:D-Gluconate 6-phosphotransferase
   ATP + D-gluconate -> H+ + D-gluconate 6-phosphate + ADP  (cytosol)
   Genes: SJ14827

D-gluconate degradation
1. ATP:D-Gluconate 6-phosphotransferase
   ATP + D-gluconate -> H+ + D-gluconate 6-phosphate + ADP  (cytosol)
   Genes: SJ14827

glucose degradation (oxidative)
1. D-Glucono-1,5-lactone lactonohydrolase
   D-glucono-1,5-lactone + H2O -> H+ + D-gluconate  (cytosol)
   Genes: (SJ12568) or (SJ19511) or (SJ02955) or (SJ20587) or (SJ05432 and SJ05433)

L-ascorbate biosynthesis VI (engineered pathway)
1. D-Glucono-1,5-lactone lactonohydrolase
   D-glucono-1,5-lactone + H2O -> H+ + D-gluconate  (cytosol)
   Genes: (SJ12568) or (SJ19511) or (SJ02955) or (SJ20587) or (SJ05432 and SJ05433)

L-glutamate degradation X
1. L-Glutamate:NAD+ oxidoreductase (deaminating)
   NAD(P)+ + H2O + L-glutamate <-> NAD(P)H + 2-oxoglutarate + ammonium + H+  (cytosol)
   Genes: (SJ00250) or (SJ10621 and SJ20174)

L-glutamate biosynthesis II
1. L-Glutamate:NAD+ oxidoreductase (deaminating)
   NAD(P)+ + H2O + L-glutamate <-> NAD(P)H + 2-oxoglutarate + ammonium + H+  (cytosol)
   Genes: (SJ00250) or (SJ10621 and SJ20174)

L-glutamate degradation XI (reductive Stickland reaction)
1. L-Glutamate:NAD+ oxidoreductase (deaminating)
   H2O + L-glutamate + NAD+ <-> 2-oxoglutarate + ammonium + NADH + H+  (cytosol)
   Genes: (SJ00250) or (SJ10621 and SJ20174)
2. KETOGLUTREDUCT-RXN
   (R)-2-hydroxyglutarate + NAD+ <-> 2-oxoglutarate + NADH + H+  (cytosol)
   Genes: (SJ02143) or (SJ13526) or (SJ13642) or (SJ22039) or (SJ09109) or (SJ09109 and SJ13642) or (SJ13526 and SJ09109 and SJ13642)

L-glutamate degradation I
1. L-Glutamate:NAD+ oxidoreductase (deaminating)
   H2O + L-glutamate + NAD+ <-> 2-oxoglutarate + ammonium + NADH + H+  (cytosol)
   Genes: (SJ00250) or (SJ10621 and SJ20174)

ethene biosynthesis IV (engineered)
1. L-Glutamate:NAD+ oxidoreductase (deaminating)
   H2O + L-glutamate + NAD+ <-> 2-oxoglutarate + ammonium + NADH + H+  (cytosol)
   Genes: (SJ00250) or (SJ10621 and SJ20174)

L-glutamate biosynthesis V
1. L-glutamate:ferredoxin oxidoreductase (transaminating)
   2-oxoglutarate + L-glutamine + 2 a reduced ferredoxin [iron-sulfur] cluster + 2 H+ -> 2 L-glutamate + 2 an oxidized ferredoxin [iron-sulfur] cluster  (cytosol)
   Genes: (SJ04921) or (SJ20190) or (SJ04922 and SJ04921) or (SJ04922) or (SJ10813 and SJ10812) or (SJ12700)

ammonia assimilation cycle II
1. L-glutamate:ferredoxin oxidoreductase (transaminating)
   2-oxoglutarate + L-glutamine + 2 a reduced ferredoxin [iron-sulfur] cluster + 2 H+ -> 2 L-glutamate + 2 an oxidized ferredoxin [iron-sulfur] cluster  (cytosol)
   Genes: (SJ04921) or (SJ20190) or (SJ04922 and SJ04921) or (SJ04922) or (SJ10813 and SJ10812) or (SJ12700)
2. L-Glutamate:ammonia ligase (ADP-forming)
   ammonium + L-glutamate + ATP -> H+ + L-glutamine + ADP + phosphate  (cytosol)
   Genes: (SJ06120) or (SJ12777) or (SJ03939) or (SJ08357)

ammonia assimilation cycle I
1. L-glutamate:NAD+ oxidoreductase (transaminating)
   L-glutamine + 2-oxoglutarate + NADH + H+ -> 2 L-glutamate + NAD+  (cytosol)
   Genes: (SJ20190) or (SJ10813 and SJ10812) or (SJ04922 and SJ04921) or (SJ10813) or (SJ04921) or (SJ04922 and SJ10813 and SJ10812 and SJ04921) or (SJ04922) or (SJ10812)
2. L-Glutamate:ammonia ligase (ADP-forming)
   ammonium + L-glutamate + ATP -> H+ + L-glutamine + ADP + phosphate  (cytosol)
   Genes: (SJ06120) or (SJ12777) or (SJ03939) or (SJ08357)

L-glutamate biosynthesis IV
1. L-glutamate:NAD+ oxidoreductase (transaminating)
   L-glutamine + 2-oxoglutarate + NADH + H+ -> 2 L-glutamate + NAD+  (cytosol)
   Genes: (SJ20190) or (SJ10813 and SJ10812) or (SJ04922 and SJ04921) or (SJ10813) or (SJ04921) or (SJ04922 and SJ10813 and SJ10812 and SJ04921) or (SJ04922) or (SJ10812)

L-glutamine degradation II
1. L-Glutamate:NADP+ oxidoreductase (transaminating)
   L-glutamine + 2-oxoglutarate + NADPH + H+ -> 2 L-glutamate + NADP+  (cytosol)
   Genes: (SJ20190) or (SJ10813) or (SJ04922 and SJ04921) or (SJ04922 and SJ10813 and SJ10812 and SJ04921) or (SJ04921) or (SJ10813 and SJ10812) or (SJ04922) or (SJ10812)

L-asparagine biosynthesis III (tRNA-dependent)
1. glutaminase
   L-glutamine + H2O -> L-glutamate + ammonia + H+  (cytosol)
   Genes: SJ20196

L-glutamate biosynthesis I
1. glutaminase
   L-glutamine + H2O -> L-glutamate + ammonia + H+  (cytosol)
   Genes: SJ20196

glutaminyl-tRNAgln biosynthesis via transamidation
1. glutaminase
   L-glutamine + H2O -> L-glutamate + ammonia + H+  (cytosol)
   Genes: SJ20196
2. RXN-9386
   a tRNAGln + L-glutamate + ATP -> an L-glutamyl-[tRNAGln] + AMP + diphosphate  (cytosol)
   Genes: SJ12903

ammonia assimilation cycle III
1. glutaminase
   L-glutamine + H2O -> L-glutamate + ammonia + H+  (cytosol)
   Genes: SJ20196
2. L-Glutamate:ammonia ligase (ADP-forming)
   ammonium + L-glutamate + ATP -> H+ + L-glutamine + ADP + phosphate  (cytosol)
   Genes: (SJ06120) or (SJ12777) or (SJ03939) or (SJ08357)

L-glutamine degradation I
1. glutaminase
   L-glutamine + H2O -> L-glutamate + ammonia + H+  (cytosol)
   Genes: SJ20196

L-aspartate degradation III (anaerobic)
1. L-Glutamate:ammonia ligase (ADP-forming)
   ammonium + L-glutamate + ATP -> H+ + L-glutamine + ADP + phosphate  (cytosol)
   Genes: (SJ06120) or (SJ12777) or (SJ03939) or (SJ08357)

L-aspartate degradation II (aerobic)
1. L-Glutamate:ammonia ligase (ADP-forming)
   ammonium + L-glutamate + ATP -> H+ + L-glutamine + ADP + phosphate  (cytosol)
   Genes: (SJ06120) or (SJ12777) or (SJ03939) or (SJ08357)

L-glutamine biosynthesis I
1. L-Glutamate:ammonia ligase (ADP-forming)
   ammonium + L-glutamate + ATP -> H+ + L-glutamine + ADP + phosphate  (cytosol)
   Genes: (SJ06120) or (SJ12777) or (SJ03939) or (SJ08357)

glutathione biosynthesis
1. L-Glutamate:L-cysteine gamma-ligase (ADP-forming)
   L-glutamate + L-cysteine + ATP -> γ-L-glutamyl-L-cysteine + ADP + phosphate + H+  (cytosol)
   Genes: (SJ12601 and SJ19108) or (SJ19108) or (SJ12601)
2. gamma-L-Glutamyl-L-cysteine:glycine ligase (ADP-forming)
   ATP + glycine + γ-L-glutamyl-L-cysteine -> glutathione + ADP + phosphate + H+  (cytosol)
   Genes: (SJ22628) or (SJ10036)

homoglutathione biosynthesis
1. L-Glutamate:L-cysteine gamma-ligase (ADP-forming)
   L-glutamate + L-cysteine + ATP -> γ-L-glutamyl-L-cysteine + ADP + phosphate + H+  (cytosol)
   Genes: (SJ12601 and SJ19108) or (SJ19108) or (SJ12601)

ergothioneine biosynthesis I (bacteria)
1. L-Glutamate:L-cysteine gamma-ligase (ADP-forming)
   L-glutamate + L-cysteine + ATP -> γ-L-glutamyl-L-cysteine + ADP + phosphate + H+  (cytosol)
   Genes: (SJ12601 and SJ19108) or (SJ19108) or (SJ12601)
2. RXN-14430
   hercynine + γ-L-glutamyl-L-cysteine + dioxygen -> γ-L-glutamyl-S-(hercyn-2-yl)-L-cysteine S-oxide + H2O  (cytosol)
   Genes: SJ07454

L-glutamate biosynthesis III
1. L-Glutamate:NADP+ oxidoreductase (deaminating)
   L-glutamate + H2O + NADP+ <-> ammonium + 2-oxoglutarate + NADPH + H+  (cytosol)
   Genes: (SJ10621 and SJ20174) or (SJ10621) or (SJ20174) or (SJ00250)

glucosylglycerol biosynthesis
1. sn-Glycerol-3-phosphate:NAD+ 2-oxidoreductase
   glycerone phosphate + NAD(P)H + H+ -> sn-glycerol 3-phosphate + NAD(P)+  (cytosol)
   Genes: SJ00878
2. alpha-D-Glucose 1-phosphate 1,6-phosphomutase
   α-D-glucopyranose 1-phosphate <-> D-glucopyranose 6-phosphate  (cytosol)
   Genes: (SJ05004) or (SJ18341) or (SJ12467) or (SJ12510) or (SJ02279)

glycerol degradation I
1. ATP:glycerol 3-phosphotransferase
   glycerol + ATP <-> H+ + sn-glycerol 3-phosphate + ADP  (cytosol)
   Genes: (SJ11595 and SJ11594) or (SJ11594) or (SJ11595)
2. DL-glycerol 3-phosphate oxidase (misleading)
   an electron-transfer quinone + sn-glycerol 3-phosphate -> an electron-transfer quinol + glycerone phosphate  (cytosol)
   Genes: (SJ18572) or (SJ16475) or (SJ22039) or (SJ07152)

glycerol degradation II
1. ATP:glycerone phosphotransferase
   dihydroxyacetone + ATP -> H+ + glycerone phosphate + ADP  (cytosol)
   Genes: SJ18789

cylindrospermopsin biosynthesis
1. L-Arginine:glycine amidinotransferase
   L-arginine + glycine -> L-ornithine + guanidinoacetate  (cytosol)
   Genes: predicted_D_dichotoma_M_contig589_16748_1_vs_scaffold1505

guadinomine B biosynthesis
1. L-Arginine:glycine amidinotransferase
   L-arginine + glycine -> L-ornithine + guanidinoacetate  (cytosol)
   Genes: predicted_D_dichotoma_M_contig589_16748_1_vs_scaffold1505

creatine biosynthesis
1. L-Arginine:glycine amidinotransferase
   L-arginine + glycine -> L-ornithine + guanidinoacetate  (cytosol)
   Genes: predicted_D_dichotoma_M_contig589_16748_1_vs_scaffold1505
2. S-Adenosyl-L-methionine:guanidinoacetate N-methyltransferase
   S-adenosyl-L-methionine + guanidinoacetate -> H+ + S-adenosyl-L-homocysteine + creatine  (cytosol)
   Genes: SJ22007

D-xylose degradation IV
1. Glycolate:NAD+ oxidoreductase
   glycolate + NAD+ <-> H+ + NADH + glyoxylate  (cytosol)
   Genes: (SJ00940) or (SJ12269)
2. L-Malate glyoxylate-lyase (CoA-acetylating)
   acetyl-CoA + H2O + glyoxylate -> H+ + (S)-malate + CoA  (cytosol)
   Genes: SJ14150

L-arabinose degradation IV
1. Glycolate:NAD+ oxidoreductase
   glycolate + NAD+ <-> H+ + NADH + glyoxylate  (cytosol)
   Genes: (SJ00940) or (SJ12269)
2. L-Malate glyoxylate-lyase (CoA-acetylating)
   acetyl-CoA + H2O + glyoxylate -> H+ + (S)-malate + CoA  (cytosol)
   Genes: SJ14150

glycolate and glyoxylate degradation II
1. glycolate dehydrogenase
   an oxidized electron carrier + glycolate -> a reduced two electron carrier + glyoxylate  (cytosol)
   Genes: SJ21294
2. L-Malate glyoxylate-lyase (CoA-acetylating)
   acetyl-CoA + H2O + glyoxylate -> H+ + (S)-malate + CoA  (cytosol)
   Genes: SJ14150

glycolate and glyoxylate degradation I
1. glycolate dehydrogenase
   an oxidized electron carrier + glycolate -> a reduced two electron carrier + glyoxylate  (cytosol)
   Genes: SJ21294

glycolate and glyoxylate degradation III
1. glycolate dehydrogenase
   an oxidized electron carrier + glycolate -> a reduced two electron carrier + glyoxylate  (cytosol)
   Genes: SJ21294

glycerophosphodiester degradation
1. GLYCPDIESTER-RXN
   a glycerophosphodiester + H2O -> an alcohol + sn-glycerol 3-phosphate + H+  (cytosol)
   Genes: (SJ16458) or (SJ00999) or (SJ16458 and SJ00999) or (SJ03967) or (SJ01423) or (SJ15125)
2. DL-glycerol 3-phosphate oxidase (misleading)
   an electron-transfer quinone + sn-glycerol 3-phosphate -> an electron-transfer quinol + glycerone phosphate  (cytosol)
   Genes: (SJ18572) or (SJ16475) or (SJ22039) or (SJ07152)

glycine biosynthesis I
1. 5,10-Methylenetetrahydrofolate:glycine hydroxymethyltransferase
   L-serine + a tetrahydrofolate <-> glycine + a 5,10-methylenetetrahydrofolate + H2O  (cytosol)
   Genes: (SJ15530) or (SJ03668) or (SJ16628)

methylglyoxal degradation I
1. (R)-S-Lactoylglutathione methylglyoxal-lyase (isomerizing)
   (R)-S-lactoylglutathione <-> methylglyoxal + glutathione  (cytosol)
   Genes: (SJ06455) or (SJ13886) or (SJ02270) or (SJ09372) or (SJ20171) or (SJ20171 and SJ13886) or (SJ17178) or (SJ11959)
2. S-(2-Hydroxyacyl)glutathione hydrolase
   (R)-S-lactoylglutathione + H2O -> H+ + glutathione + (R)-lactate  (cytosol)
   Genes: (SJ01144) or (SJ16600) or (SJ18452)

geranyl diphosphate biosynthesis
1. Dimethylallyl-diphosphate:isopentenyl-diphosphate
   prenyl diphosphate + 3-methylbut-3-en-1-yl diphosphate -> geranyl diphosphate + diphosphate  (cytosol)
   Genes: (SJ02885) or (SJ13532) or (SJ12110 and SJ18772 and SJ12111) or (SJ03479) or (SJ00009) or (SJ04802) or (SJ10346) or (SJ06255) or (SJ00173) or (SJ10418) or (SJ01234) or (SJ19255) or (SJ20033) or (SJ17982) or (SJ15084) or (SJ10781) or (SJ18424) or (SJ10418 and SJ19255) or (SJ13296) or (SJ17910) or (SJ03757 and SJ17723 and SJ01742 and SJ00557 and SJ18361 and SJ16528) or (SJ09061) or (SJ10333) or (SJ18409) or (SJ18388) or (SJ07213) or (SJ15410) or (SJ20712)

viridicatumtoxin biosynthesis
1. Dimethylallyl-diphosphate:isopentenyl-diphosphate
   prenyl diphosphate + 3-methylbut-3-en-1-yl diphosphate -> geranyl diphosphate + diphosphate  (cytosol)
   Genes: (SJ02885) or (SJ13532) or (SJ12110 and SJ18772 and SJ12111) or (SJ03479) or (SJ00009) or (SJ04802) or (SJ10346) or (SJ06255) or (SJ00173) or (SJ10418) or (SJ01234) or (SJ19255) or (SJ20033) or (SJ17982) or (SJ15084) or (SJ10781) or (SJ18424) or (SJ10418 and SJ19255) or (SJ13296) or (SJ17910) or (SJ03757 and SJ17723 and SJ01742 and SJ00557 and SJ18361 and SJ16528) or (SJ09061) or (SJ10333) or (SJ18409) or (SJ18388) or (SJ07213) or (SJ15410) or (SJ20712)

mono-trans, poly-cis decaprenyl phosphate biosynthesis
1. Isopentenyl-diphosphate delta3-delta2-isomerase
   3-methylbut-3-en-1-yl diphosphate <-> prenyl diphosphate  (cytosol)
   Genes: (SJ15203) or (SJ13532) or (SJ22454)
2. Dimethylallyl-diphosphate:isopentenyl-diphosphate
   prenyl diphosphate + 3-methylbut-3-en-1-yl diphosphate -> geranyl diphosphate + diphosphate  (cytosol)
   Genes: (SJ02885) or (SJ13532) or (SJ12110 and SJ18772 and SJ12111) or (SJ03479) or (SJ00009) or (SJ04802) or (SJ10346) or (SJ06255) or (SJ00173) or (SJ10418) or (SJ01234) or (SJ19255) or (SJ20033) or (SJ17982) or (SJ15084) or (SJ10781) or (SJ18424) or (SJ10418 and SJ19255) or (SJ13296) or (SJ17910) or (SJ03757 and SJ17723 and SJ01742 and SJ00557 and SJ18361 and SJ16528) or (SJ09061) or (SJ10333) or (SJ18409) or (SJ18388) or (SJ07213) or (SJ15410) or (SJ20712)

ipsdienol biosynthesis
1. Dimethylallyl-diphosphate:isopentenyl-diphosphate
   prenyl diphosphate + 3-methylbut-3-en-1-yl diphosphate -> geranyl diphosphate + diphosphate  (cytosol)
   Genes: (SJ02885) or (SJ13532) or (SJ12110 and SJ18772 and SJ12111) or (SJ03479) or (SJ00009) or (SJ04802) or (SJ10346) or (SJ06255) or (SJ00173) or (SJ10418) or (SJ01234) or (SJ19255) or (SJ20033) or (SJ17982) or (SJ15084) or (SJ10781) or (SJ18424) or (SJ10418 and SJ19255) or (SJ13296) or (SJ17910) or (SJ03757 and SJ17723 and SJ01742 and SJ00557 and SJ18361 and SJ16528) or (SJ09061) or (SJ10333) or (SJ18409) or (SJ18388) or (SJ07213) or (SJ15410) or (SJ20712)

linalool biosynthesis I
1. Dimethylallyl-diphosphate:isopentenyl-diphosphate
   prenyl diphosphate + 3-methylbut-3-en-1-yl diphosphate -> geranyl diphosphate + diphosphate  (cytosol)
   Genes: (SJ02885) or (SJ13532) or (SJ12110 and SJ18772 and SJ12111) or (SJ03479) or (SJ00009) or (SJ04802) or (SJ10346) or (SJ06255) or (SJ00173) or (SJ10418) or (SJ01234) or (SJ19255) or (SJ20033) or (SJ17982) or (SJ15084) or (SJ10781) or (SJ18424) or (SJ10418 and SJ19255) or (SJ13296) or (SJ17910) or (SJ03757 and SJ17723 and SJ01742 and SJ00557 and SJ18361 and SJ16528) or (SJ09061) or (SJ10333) or (SJ18409) or (SJ18388) or (SJ07213) or (SJ15410) or (SJ20712)

(3S)-linalool biosynthesis
1. Dimethylallyl-diphosphate:isopentenyl-diphosphate
   prenyl diphosphate + 3-methylbut-3-en-1-yl diphosphate -> geranyl diphosphate + diphosphate  (cytosol)
   Genes: (SJ02885) or (SJ13532) or (SJ12110 and SJ18772 and SJ12111) or (SJ03479) or (SJ00009) or (SJ04802) or (SJ10346) or (SJ06255) or (SJ00173) or (SJ10418) or (SJ01234) or (SJ19255) or (SJ20033) or (SJ17982) or (SJ15084) or (SJ10781) or (SJ18424) or (SJ10418 and SJ19255) or (SJ13296) or (SJ17910) or (SJ03757 and SJ17723 and SJ01742 and SJ00557 and SJ18361 and SJ16528) or (SJ09061) or (SJ10333) or (SJ18409) or (SJ18388) or (SJ07213) or (SJ15410) or (SJ20712)

(3R)-linalool biosynthesis
1. Dimethylallyl-diphosphate:isopentenyl-diphosphate
   prenyl diphosphate + 3-methylbut-3-en-1-yl diphosphate -> geranyl diphosphate + diphosphate  (cytosol)
   Genes: (SJ02885) or (SJ13532) or (SJ12110 and SJ18772 and SJ12111) or (SJ03479) or (SJ00009) or (SJ04802) or (SJ10346) or (SJ06255) or (SJ00173) or (SJ10418) or (SJ01234) or (SJ19255) or (SJ20033) or (SJ17982) or (SJ15084) or (SJ10781) or (SJ18424) or (SJ10418 and SJ19255) or (SJ13296) or (SJ17910) or (SJ03757 and SJ17723 and SJ01742 and SJ00557 and SJ18361 and SJ16528) or (SJ09061) or (SJ10333) or (SJ18409) or (SJ18388) or (SJ07213) or (SJ15410) or (SJ20712)

preQ0 biosynthesis
1. GTP 7,8-8,9-dihydrolase
   GTP + H2O -> H+ + formate + 7,8-dihydroneopterin 3'-triphosphate  (cytosol)
   Genes: SJ00877

tetrahydromonapterin biosynthesis
1. GTP 7,8-8,9-dihydrolase
   GTP + H2O -> H+ + formate + 7,8-dihydroneopterin 3'-triphosphate  (cytosol)
   Genes: SJ00877

L-arginine degradation X (arginine monooxygenase pathway)
1. 4-Guanidinobutanamide amidohydrolase
   4-guanidinobutyramide + H2O -> ammonium + 4-guanidinobutanoate  (cytosol)
   Genes: (SJ05330) or (SJ05269) or (SJ11895)

guanine and guanosine salvage II
1. guanosine hydrolase
   guanosine + H2O -> D-ribofuranose + guanine  (cytosol)
   Genes: (SJ14177) or (SJ14933) or (SJ07903) or (SJ02916)
2. GMP:pyrophosphate phosphoribosyltransferase
   guanine + 5-phospho-α-D-ribose 1-diphosphate -> GMP + diphosphate  (cytosol)
   Genes: SJ12523

guanine and guanosine salvage
1. guanosine:orthophosphate ribosyltransferase
   guanosine + phosphate <-> guanine + α-D-ribose-1-phosphate  (cytosol)
   Genes: SJ03195
2. GMP:pyrophosphate phosphoribosyltransferase
   guanine + 5-phospho-α-D-ribose 1-diphosphate -> GMP + diphosphate  (cytosol)
   Genes: SJ12523

6-hydroxymethyl-dihydropterin diphosphate biosynthesis II (Methanocaldococcus)
1. dihydroneopterin aldolase
   D-erythro-7,8-dihydroneopterin -> glycolaldehyde + 6-(hydroxymethyl)-7,8-dihydropterin  (cytosol)
   Genes: SJ22398
2. ATP:2-amino-4-hydroxy-6-hydroxymethyl-7,8-dihydropteridine
   6-(hydroxymethyl)-7,8-dihydropterin + ATP -> H+ + (7,8-dihydropterin-6-yl)methyl diphosphate + AMP  (cytosol)
   Genes: SJ22398

tetrahydromethanopterin biosynthesis
1. dihydroneopterin aldolase
   D-erythro-7,8-dihydroneopterin -> glycolaldehyde + 6-(hydroxymethyl)-7,8-dihydropterin  (cytosol)
   Genes: SJ22398
2. RXN-15733
   6-[1-hydroxyethyl]-7-methyl-7,8-dihydropterin + ATP -> AMP + [1-(2-amino-7-methyl-4-oxo-7,8-dihydro-3H-pteridin-6-yl)]ethyl diphosphate + H+  (cytosol)
   Genes: SJ22398

6-hydroxymethyl-dihydropterin diphosphate biosynthesis V (Pyrococcus)
1. ATP:2-amino-4-hydroxy-6-hydroxymethyl-7,8-dihydropteridine
   6-(hydroxymethyl)-7,8-dihydropterin + ATP -> H+ + (7,8-dihydropterin-6-yl)methyl diphosphate + AMP  (cytosol)
   Genes: SJ22398

tetrahydrofolate biosynthesis II
1. 2-Amino-4-hydroxy-6-hydroxymethyl-7,8-dihydropteridine-
   (7,8-dihydropterin-6-yl)methyl diphosphate + 4-aminobenzoate -> 7,8-dihydropteroate + diphosphate  (cytosol)
   Genes: SJ22398
2. RXN2DNV-43
   L-glutamate + tetrahydropteroate + ATP -> 5,6,7,8-tetrahydrofolate + phosphate + ADP + H+  (cytosol)
   Genes: (SJ05271) or (SJ17018)

heme a biosynthesis
1. heme o biosynthesis
   protoheme + (2E,6E)-farnesyl diphosphate + H2O -> ferroheme o + diphosphate  (cytosol)
   Genes: SJ10781

histamine biosynthesis
1. L-Histidine carboxy-lyase
   H+ + L-histidine -> CO2 + histamine  (cytosol)
   Genes: SJ18746 and SJ09232 and SJ18751 and SJ08395 and SJ05388 and SJ18752 and SJ09099

acyl carrier protein activation
1. holo-[acyl-carrier-protein] synthase
   all apo-acyl carrier proteins + CoA -> adenosine 3',5'-bisphosphate + all holo-acyl carrier proteins + H+  (cytosol)
   Genes: (SJ19702) or (SJ00669)

acyl carrier protein metabolism
1. holo-[acyl-carrier-protein] synthase
   all apo-acyl carrier proteins + CoA -> adenosine 3',5'-bisphosphate + all holo-acyl carrier proteins + H+  (cytosol)
   Genes: (SJ19702) or (SJ00669)

cytochrome c biogenesis (system III type)
1. cytochrome c heme-lyase
   protoheme + an apo-[c-type cytochrome] with reduced L-cysteine residues -> a c-type cytochrome  (cytosol)
   Genes: (SJ20234) or (SJ00174)

cytochrome c biogenesis (system II type)
1. cytochrome c heme-lyase
   protoheme + an apo-[c-type cytochrome] with reduced L-cysteine residues -> a c-type cytochrome  (cytosol)
   Genes: (SJ20234) or (SJ00174)

coenzyme B biosynthesis
1. Homoisocitrate hydro-lyase
   cis-homoaconitate + H2O -> (1R,2S)-homoisocitrate  (cytosol)
   Genes: (SJ09771) or (SJ18471)

L-methionine biosynthesis III
1. 5-methyltetrahydropteroyltri-L-glutamate:L-homocysteine S-methyltransferase
   5-methyltetrahydropteroyl tri-L-glutamate + L-homocysteine -> tetrahydropteroyl tri-L-glutamate + L-methionine  (cytosol)
   Genes: (SJ10794) or (SJ03226)
2. 5-Methyltetrahydrofolate:L-homocysteine S-methyltransferase
   a 5-methyltetrahydrofolate + L-homocysteine -> L-methionine + a tetrahydrofolate  (cytosol)
   Genes: (SJ10794) or (SJ03226)

L-threonine biosynthesis
1. ATP:L-homoserine O-phosphotransferase
   L-homoserine + ATP -> O-phospho-L-homoserine + ADP + H+  (cytosol)
   Genes: (SJ06408) or (SJ11564)
2. O-Phospho-L-homoserine phospho-lyase (adding water)
   O-phospho-L-homoserine + H2O -> phosphate + L-threonine  (cytosol)
   Genes: SJ11569

dhurrin degradation
1. 4-Hydroxymandelonitrile hydroxybenzaldehyde-lyase
   (S)-4-hydroxymandelonitrile -> 4-hydroxybenzaldehyde + hydrogen cyanide  (cytosol)
   Genes: SJ17115

mevalonate degradation
1. (S)-3-Hydroxy-3-methylglutaryl-CoA acetoacetate-lyase
   (S)-3-hydroxy-3-methylglutaryl-CoA -> acetoacetate + acetyl-CoA  (cytosol)
   Genes: (SJ00731) or (SJ21564)

ferrichrome A biosynthesis
1. (S)-3-Hydroxy-3-methylglutaryl-CoA acetoacetyl-CoA-lyase
   acetoacetyl-CoA + H2O + acetyl-CoA <-> H+ + CoA + (S)-3-hydroxy-3-methylglutaryl-CoA  (cytosol)
   Genes: (SJ06617) or (SJ11593) or (SJ10960) or (SJ10959) or (SJ08807 and SJ08808) or (SJ10960 and SJ10959) or (SJ06617 and SJ11593)
2. (S)-3-Hydroxy-3-methylglutaryl-CoA hydro-lyase
   (S)-3-hydroxy-3-methylglutaryl-CoA <-> H2O + 3-methylglutaconyl-CoA  (cytosol)
   Genes: (SJ07465) or (SJ06718)

L-serine biosynthesis II
1. hydroxypyruvate reductase
   D-glycerate + NAD(P)+ <-> hydroxypyruvate + NAD(P)H + H+  (cytosol)
   Genes: (SJ15819 and SJ15820) or (SJ15820) or (SJ15819) or (SJ13526) or (SJ13642)

2,3-dihydroxybenzoate biosynthesis
1. Chorismate hydroxymutase
   chorismate <-> isochorismate  (cytosol)
   Genes: (SJ01373) or (SJ22607) or (SJ08520) or (SJ22603) or (SJ22607 and SJ22603)

salicylate biosynthesis I
1. Chorismate hydroxymutase
   chorismate <-> isochorismate  (cytosol)
   Genes: (SJ01373) or (SJ22607) or (SJ08520) or (SJ22603) or (SJ22607 and SJ22603)

salicylate biosynthesis II
1. Chorismate hydroxymutase
   chorismate <-> isochorismate  (cytosol)
   Genes: (SJ01373) or (SJ22607) or (SJ08520) or (SJ22603) or (SJ22607 and SJ22603)

3,6-anhydro-alpha-L-galactopyranose degradation
1. 2-dehydro-3-deoxy-D-gluconate-6-phosphate
   2-dehydro-3-deoxy-D-gluconate 6-phosphate -> D-glyceraldehyde 3-phosphate + pyruvate  (cytosol)
   Genes: SJ03464

4-deoxy-L-threo-hex-4-enopyranuronate degradation
1. 2-dehydro-3-deoxy-D-gluconate-6-phosphate
   2-dehydro-3-deoxy-D-gluconate 6-phosphate -> D-glyceraldehyde 3-phosphate + pyruvate  (cytosol)
   Genes: SJ03464
2. RXN-12877
   4-deoxy-L-threo-hex-4-enopyranuronate <-> 5-dehydro-4-deoxy-D-glucuronate  (cytosol)

Entner-Doudoroff shunt
1. 2-dehydro-3-deoxy-D-gluconate-6-phosphate
   2-dehydro-3-deoxy-D-gluconate 6-phosphate -> D-glyceraldehyde 3-phosphate + pyruvate  (cytosol)
   Genes: SJ03464

D-glucosaminate degradation
1. 2-dehydro-3-deoxy-D-gluconate-6-phosphate
   2-dehydro-3-deoxy-D-gluconate 6-phosphate -> D-glyceraldehyde 3-phosphate + pyruvate  (cytosol)
   Genes: SJ03464

D-galacturonate degradation I
1. 2-dehydro-3-deoxy-D-gluconate-6-phosphate
   2-dehydro-3-deoxy-D-gluconate 6-phosphate -> D-glyceraldehyde 3-phosphate + pyruvate  (cytosol)
   Genes: SJ03464

D-fructuronate degradation
1. 2-dehydro-3-deoxy-D-gluconate-6-phosphate
   2-dehydro-3-deoxy-D-gluconate 6-phosphate -> D-glyceraldehyde 3-phosphate + pyruvate  (cytosol)
   Genes: SJ03464

CMP-legionaminate biosynthesis I
1. D-fructose-6-phosphate amidotransferase
   β-D-fructofuranose 6-phosphate + L-glutamine <-> D-glucosamine 6-phosphate + L-glutamate  (cytosol)
   Genes: (SJ18633 and SJ03419) or (SJ04442) or (SJ18633) or (SJ03419) or (SJ07743 and SJ00411) or (SJ07743)

methylglyoxal degradation V
1. (S)-lactate:ferricytochrome-c 2-oxidoreductase
   (S)-lactate + 2 an oxidized c-type cytochrome -> pyruvate + 2 a reduced c-type cytochrome + 2 H+  (cytosol)
   Genes: (SJ17484) or (SJ04243)

L-arabinose degradation II
1. Xylitol:NADP+ 4-oxidoreductase (L-xylulose-forming)
   xylitol + NADP+ <-> L-xylulose + NADPH + H+  (cytosol)
   Genes: (SJ15785 and SJ12149) or (SJ15785) or (SJ12149) or (SJ18483)

lanosterol biosynthesis
1. (S)-2,3-Epoxysqualene mutase (cyclizing, lanosterol-forming)
   (3S)-2,3-epoxy-2,3-dihydrosqualene -> lanosterol  (cytosol)
   Genes: SJ09945

divinyl ether biosynthesis II
1. Linoleate:oxygen 13-oxidoreductase
   dioxygen + linoleate -> (13S)-HPODE  (cytosol)
   Genes: (SJ04089) or (SJ01956) or (SJ05022) or (SJ09281)

traumatin and (Z)-3-hexen-1-yl acetate biosynthesis
1. Linoleate:oxygen 13-oxidoreductase
   dioxygen + linoleate -> (13S)-HPODE  (cytosol)
   Genes: (SJ04089) or (SJ01956) or (SJ05022) or (SJ09281)
2. rxn07659
   α-linolenate + dioxygen -> 13(S)-HPOTE  (cytosol)
   Genes: (SJ04089) or (SJ01956) or (SJ05022) or (SJ09281)

fatty acid biosynthesis (plant mitochondria)
1. malonyl-ACP:[acyl-carrier-protein] transferase
   malonyl-CoA + a soluble [acyl-carrier protein] -> CoA + a malonyl-[acp]  (cytosol)
   Genes: SJ06944

mupirocin biosynthesis
1. malonyl-ACP:[acyl-carrier-protein] transferase
   malonyl-CoA + a soluble [acyl-carrier protein] -> CoA + a malonyl-[acp]  (cytosol)
   Genes: SJ06944

tetracenomycin C biosynthesis
1. Malonyl-CoA carboxy-lyase
   H+ + malonyl-CoA -> CO2 + acetyl-CoA  (cytosol)
   Genes: (SJ05022 and SJ04089) or (SJ04089) or (SJ01224) or (SJ05022)

crotonyl-CoA/ethylmalonyl-CoA/hydroxybutyryl-CoA cycle (engineered)
1. L-Malate glyoxylate-lyase (CoA-acetylating)
   acetyl-CoA + H2O + glyoxylate -> H+ + (S)-malate + CoA  (cytosol)
   Genes: SJ14150

D-mannose degradation I
1. D-mannose-6-phosphate aldose-ketose-isomerase
   D-mannopyranose 6-phosphate <-> β-D-fructofuranose 6-phosphate  (cytosol)
   Genes: (SJ15067 and SJ01610 and SJ22044 and SJ15069) or (SJ18415) or (SJ05004) or (SJ15069) or (SJ15067) or (SJ01610) or (SJ22044)

beta-(1,4)-mannan degradation
1. D-Mannose 6-phosphate 1,6-phosphomutase
   α-D-mannose 1-phosphate <-> D-mannopyranose 6-phosphate  (cytosol)
   Genes: (SJ14545) or (SJ02279)
2. D-mannose-6-phosphate aldose-ketose-isomerase
   D-mannopyranose 6-phosphate <-> β-D-fructofuranose 6-phosphate  (cytosol)
   Genes: (SJ15067 and SJ01610 and SJ22044 and SJ15069) or (SJ18415) or (SJ05004) or (SJ15069) or (SJ15067) or (SJ01610) or (SJ22044)

beta-1,4-D-mannosyl-N-acetyl-D-glucosamine degradation
1. D-Mannose 6-phosphate 1,6-phosphomutase
   α-D-mannose 1-phosphate <-> D-mannopyranose 6-phosphate  (cytosol)
   Genes: (SJ14545) or (SJ02279)
2. D-mannose-6-phosphate aldose-ketose-isomerase
   D-mannopyranose 6-phosphate <-> β-D-fructofuranose 6-phosphate  (cytosol)
   Genes: (SJ15067 and SJ01610 and SJ22044 and SJ15069) or (SJ18415) or (SJ05004) or (SJ15069) or (SJ15067) or (SJ01610) or (SJ22044)

mannitol degradation II
1. D-mannose-6-phosphate aldose-ketose-isomerase
   D-mannopyranose 6-phosphate <-> β-D-fructofuranose 6-phosphate  (cytosol)
   Genes: (SJ15067 and SJ01610 and SJ22044 and SJ15069) or (SJ18415) or (SJ05004) or (SJ15069) or (SJ15067) or (SJ01610) or (SJ22044)

mannitol biosynthesis
1. D-mannose-6-phosphate aldose-ketose-isomerase
   D-mannopyranose 6-phosphate <-> β-D-fructofuranose 6-phosphate  (cytosol)
   Genes: (SJ15067 and SJ01610 and SJ22044 and SJ15069) or (SJ18415) or (SJ05004) or (SJ15069) or (SJ15067) or (SJ01610) or (SJ22044)

PWY3O-1743
1. D-mannose-6-phosphate aldose-ketose-isomerase
   D-mannopyranose 6-phosphate <-> β-D-fructofuranose 6-phosphate  (cytosol)
   Genes: (SJ15067 and SJ01610 and SJ22044 and SJ15069) or (SJ18415) or (SJ05004) or (SJ15069) or (SJ15067) or (SJ01610) or (SJ22044)